Carbohydrate-active enzymes of one genome, by CAZy family (locus or protein name [GenBank protein]).
Glycoside Hydrolases (GH) in 78 proteins; GlycosylTransferases (GT) in 57 proteins; Polysaccharide Lyases (PL) in 5 proteins; Carbohydrate Esterases (CE) in 5 proteins; Auxiliary Activitys (AA) in 1 proteins; Carbohydrate-Binding Modules (CBM) in 16 proteins

GH1
  Y71_18310 [ARD61787.1]
  Y71_04590 [ARD63456.1]
  Y71_18305 [ARD61786.1]
  Y71_07965 [ARD59850.1]
  Y71_04150 [ARD59153.1]
  Y71_00160 [ARD58398.1]
  Y71_18185 [ARD61762.1]
  Y71_08640 [ARD59980.1]
  Y71_05460 [ARD59394.1]
GH2
  Y71_20265 (LacZ) [ARD62135.1]
  Y71_23515 [ARD62737.1]
GH3
  Y71_14800 [ARD61124.1]
  Y71_15780 [ARD61309.1]
  Y71_08685 [ARD63494.1]
GH4
  Y71_16420 [ARD61431.1]
  Y71_00075 [ARD58384.1]
  Y71_06825 [ARD59641.1]
  Y71_05220 [ARD59348.1]
GH8
  Y71_00945 [ARD63434.1]
  Y71_04430 [ARD59204.1]
  Y71_00905 [ARD58539.1]
GH13
  Y71_14440 [ARD61058.1]
  Y71_23785 [ARD62788.1]
  Y71_00685 [ARD58498.1]
  Y71_13570 [ARD60897.1]
GH18+CBM5
  Y71_20625 [ARD62201.1]
GH18+CBM73
  Y71_25510 [ARD63095.1]
GH20
  Y71_18825 [ARD61879.1]
GH23
  Y71_22680 [ARD62580.1]
  Y71_10880 [ARD63517.1]
  Y71_17090 [ARD61556.1]
  Y71_06685 [ARD59614.1]
  Y71_03900 [ARD63452.1]
GH23+CBM50+CBM50
  Y71_21665 [ARD62396.1]
GH24
  Y71_14980 [ARD61160.1]
  Y71_06415 [ARD59568.1]
  Y71_03200 [ARD58970.1]
  Y71_17065 [ARD61552.1]
  Y71_26790 [ARD63316.1]
  Y71_23645 [ARD62760.1]
  Y71_09755 [ARD60184.1]
GH28
  Y71_11670 (fragment) [ARD60550.1]
GH31
  Y71_18160 [ARD61758.1]
  Y71_00375 [ARD58437.1]
GH32
  Y71_05815 [ARD59457.1]
GH33
  Y71_13905 [ARD60961.1]
GH37
  Y71_10895 [ARD60399.1]
  Y71_01020 [ARD58559.1]
GH42
  Y71_08785 [ARD60007.1]
GH43
  Y71_22140 [ARD62479.1]
GH53
  Y71_08780 [ARD60006.1]
GH73
  Y71_05960 [ARD59485.1]
  Y71_15920 [ARD61336.1]
GH77
  Y71_01630 [ARD58675.1]
GH88
  Y71_03550 [ARD59037.1]
GH102
  Y71_04730 [ARD59261.1]
GH103
  Y71_05540 [ARD59410.1]
GH104
  Y71_14870 [ARD61138.1]
GH105
  Y71_10405 [ARD60306.1]
GH127
  Y71_21330 [ARD62334.1]
GH154
  Y71_03540 [ARD59035.1]
GH186
  Y71_16080 (MdoG) [ARD61367.1]
  Y71_12505 (MdoD) [ARD60701.1]
GHnc
  Y71_24875 [ARD62982.1]
  Y71_00100 [ARD58388.1]
  Y71_24845 [ARD62978.1]
  Y71_20605 [ARD62198.1]
  Y71_00690 [ARD58499.1]
  Y71_27695 [ARD63746.1]
  Y71_15830 [ARD61319.1]
GT2
  Y71_04460 [ARD59210.1]
  Y71_08975 [ARD60044.1]
  Y71_00935 (BcsA) [ARD58545.1]
  Y71_00500 [ARD58461.1]
  Y71_13185 [ARD60829.1]
  Y71_00530 [ARD58467.1]
  Y71_09095 [ARD60066.1]
  Y71_00565 [ARD58474.1]
  Y71_04885 (fragment) [ARD63459.1]
  Y71_01335 [ARD58620.1]
  Y71_09105 [ARD60068.1]
  Y71_00885 [ARD58535.1]
  Y71_22580 [ARD62561.1]
  Y71_01260 [ARD58605.1]
  Y71_00490 [ARD58459.1]
  Y71_16075 [ARD61366.1]
  Y71_17040 [ARD61547.1]
  Y71_08955 [ARD60040.1]
GT2+GT2
  Y71_10155 [ARD60261.1]
GT2+GT4
  Y71_10150 [ARD60260.1]
GT4
  Y71_09000 [ARD60049.1]
  Y71_09115 [ARD60069.1]
  Y71_00575 [ARD58476.1]
  Y71_00510 [ARD58463.1]
  Y71_09030 [ARD60054.1]
  Y71_00505 [ARD58462.1]
  Y71_09120 [ARD60070.1]
GT5
  Y71_01590 [ARD58667.1]
GT8
  Y71_20870 [ARD62247.1]
GT9
  Y71_00540 [ARD58469.1]
  Y71_00545 [ARD58470.1]
  Y71_00515 [ARD58464.1]
  Y71_15210 [ARD61202.1]
GT17
  Y71_03255 [ARD58980.1]
GT19
  Y71_21825 [ARD62420.1]
GT20
  Y71_10310 [ARD60288.1]
  Y71_14145 (fragment) [ARD61005.1]
GT26
  Y71_26320 [ARD63229.1]
GT28
  Y71_22240 [ARD62497.1]
GT30
  Y71_00495 [ARD58460.1]
GT35
  Y71_01625 [ARD58674.1]
  Y71_01595 [ARD58668.1]
GT51
  Y71_01720 [ARD58692.1]
  Y71_02510 [ARD58840.1]
  Y71_06840 [ARD59644.1]
  Y71_21985 [ARD62451.1]
GT56
  Y71_26330 [ARD63231.1]
GT81
  Y71_09545 [ARD60148.1]
GT83
  Y71_01275 [ARD58608.1]
GT84+GH189+GH94
  Y71_14305 [ARD61032.1]
GT119
  Y71_22245 [ARD62498.1]
  Y71_19010 [ARD61908.1]
GT120
  Y71_26325 [ARD63230.1]
GT121
  Y71_00525 [ARD58466.1]
GTnc
  Y71_08965 [ARD60042.1]
  Y71_13180 [ARD60828.1]
PL2
  Y71_19740 [ARD62042.1]
PL5
  Y71_13210 [ARD60832.1]
PL9
  Y71_27320 [ARD63408.1]
PL22
  Y71_04535 [ARD59225.1]
  Y71_04515 [ARD59221.1]
CE4
  Y71_16895 [ARD61521.1]
CE8
  Y71_18470 [ARD61817.1]
  Y71_03755 [ARD59078.1]
CE9
  Y71_18850 [ARD61883.1]
CE11
  Y71_22210 [ARD62491.1]
AA10+CBM5
  Y71_20620 [ARD62200.1]
CBM5+CBM73+GH19
  Y71_12535 [ARD60707.1]
CBM12
  Y71_03810 [ARD59089.1]
CBM34+GH13
  Y71_20690 [ARD62213.1]
CBM48+GH13
  Y71_01580 [ARD58665.1]
  Y71_13565 [ARD60896.1]
  Y71_13575 [ARD60898.1]
CBM50
  Y71_04235 [ARD59170.1]
  Y71_04835 (NlpD) [ARD59280.1]
  Y71_10510 [ARD60327.1]
CBM73
  Y71_06180 [ARD59526.1]
CBMnc+GH13
  Y71_01575 [ARD58664.1]

The entry described above is Kosakonia radicincitans DSM 16656.